One subsystem of EMBL GEMs Fictibacillus macauensis ZFHKF 1, a genome-scale metabolic model of Fictibacillus macauensis ZFHKF 1: 4 reactions and 3 genes.
The model file names no subsystems; reactions are grouped by the subsystem or pathway that their identifiers have in BiGG, VMH, KEGG or MetaCyc, so a group may be only a fragment of its pathway.

- Betaine aldehyde + H2O + NAD+ => Glycine betaine + 2 H+ + NADH in the cytosol. Betaine-aldehyde dehydrogenase (EC 1.2.1.8), encoded by WP_007203318.1.
- Glycine betaine + L-Homocysteine => L-Methionine + N,N-Dimethylglycine in the cytosol. Betaine-homocysteine S-methyltransferase (EC 2.1.1.5), no gene assigned.
- FAD + H2O + N,N-Dimethylglycine <=> FADH2 + Formaldehyde + Sarcosine in the cytosol. DMGDH, no gene assigned.
- Glycine + H+ + Lipoylprotein => CO2 + S Aminomethyldihydrolipoylprotein in the cytosol. Glycine-cleavage complex (EC 1.4.4.2), encoded by WP_007203137.1 and WP_007203138.1.

Subsystem: Glycine, serine and threonine metabolism